# Ribosome biogenesis in eukaryotes - Leuresthes tenuis (California grunion)
KEGG pathway ltu03008
Organism: Leuresthes tenuis (California grunion) (Eukaryotes > Animals > Fishes > other Teleostei)
Projected from a reference pathway through KEGG orthologs, so not all of it need apply to this organism.
Only part of this genome's gene assignments is listed here.
Class: Genetic Information Processing > Translation

## Genes
csnk2b (140274594): casein kinase II subunit beta [K03115]
140316572: casein kinase II subunit beta [K03115]
pop5 (140310207): ribonuclease P/MRP protein subunit POP5 [K03537; EC 3.1.26.5]
pop4 (140302216): ribonuclease P protein subunit POP4 [K03538; EC 3.1.26.5]
drosha (140284585): ribonuclease III [K03685; EC 3.1.26.3]
gtpbp4 (140268398): nucleolar GTP-binding protein [K06943]
riok1 (140268662): RIO kinase 1 [K07178; EC 2.7.11.1]
riok2 (140309951): RIO kinase 2 [K07179; EC 2.7.11.1]
nmd3 (140314235): 60S ribosomal export protein NMD3 [K07562]
nhp2 (140279448): H/ACA ribonucleoprotein complex subunit 2 [K11129]
nob1 (140301386): RNA-binding protein NOB1 [K11883]
xrn2 (140266670): 5'-3' exoribonuclease 2 [K12619; EC 3.1.13.-]
140278094: U4/U6 small nuclear ribonucleoprotein SNU13 [K12845]
nxt2 (140318671): NTF2-related export protein 1/2 [K14285]
xpo1b (140313396): exportin-1 [K14290]
140302385: ribonucleases P/MRP protein subunit RPP25 [K14525; EC 3.1.26.5]
rpp25a (140306629): ribonucleases P/MRP protein subunit RPP25 [K14525; EC 3.1.26.5]
rpp25l (140320010): ribonucleases P/MRP protein subunit RPP25 [K14525; EC 3.1.26.5]
efl1 (140302234): ribosome assembly protein 1 [K14536; EC 3.6.5.-]
gnl2 (140316123): nuclear GTP-binding protein [K14537]
nol6 (140310000): U3 small nucleolar RNA-associated protein 22 [K14544]
rrp7a (140272997): ribosomal RNA-processing protein 7 [K14545]
wdr43 (140269987): U3 small nucleolar RNA-associated protein 5 [K14546]
utp15 (140309629): U3 small nucleolar RNA-associated protein 15 [K14549]
wdr75 (140319032): NET1-associated nuclear protein 1 (U3 small nucleolar RNA-associated protein 17) [K14552]
utp18 (140273401): U3 small nucleolar RNA-associated protein 18 [K14553]
wdr36 (140277103): U3 small nucleolar RNA-associated protein 21 [K14554]
wdr3 (140319685): U3 small nucleolar RNA-associated protein 12 [K14556]
mphosph10 (140302001): U3 small nucleolar RNA-associated protein MPP10 [K14559]
imp3 (140268383): U3 small nucleolar ribonucleoprotein protein IMP3 [K14560]
nop56 (140303748): nucleolar protein 56 [K14564]
fcf1 (140269750): U3 small nucleolar RNA-associated protein 24 [K14566]
nvl (140313440): ribosome biogenesis ATPase [K14571]
rbm28 (140307012): nucleolar protein 4 [K14573]
sbds (140313945): ribosome maturation protein SDO1 [K14574]
afg2a (140317709): ATPase family gene 2 protein homolog A [K14575]
ak6 (140310307): adenylate kinase [K18532; EC 2.7.4.3]
